MapMan bin: Chromatin organisation
Species: Davidia involucrata
Database: MapMan bin assignment (PLAZA 5.0)
Identifier: 12
Child terms with annotated genes: Chromatin organisation > chromatin structure (82); Chromatin organisation > histone chaperone activities (33); Chromatin organisation > post-translational histone modification (231); Chromatin organisation > nucleosome remodeling (131); Chromatin organisation > DNA methylation (98); Chromatin organisation > organelle machinery (7)

Chromatin organisation > chromatin structure (82):
Dinv01721 Dinv02932 Dinv03547 Dinv03680 Dinv03946 Dinv03947 Dinv05179 Dinv05240 Dinv06093 Dinv06154 Dinv06426 Dinv07069 Dinv08046 Dinv08164 Dinv08859 Dinv09381 Dinv09927 Dinv10057 Dinv10327 Dinv11196 Dinv11281 Dinv11282 Dinv11323 Dinv11603 Dinv12686
Dinv13230 Dinv15115 Dinv17654 Dinv17983 Dinv18768 Dinv18945 Dinv19195 Dinv19644 Dinv20102 Dinv20285 Dinv22317 Dinv22465 Dinv22490 Dinv23097 Dinv23178 Dinv25016 Dinv25994 Dinv27237 Dinv29384 Dinv29391 Dinv30556 Dinv30718 Dinv31263 Dinv31438 Dinv31906
Dinv31958 Dinv32274 Dinv32823 Dinv32843 Dinv32865 Dinv32868 Dinv33091 Dinv33612 Dinv34557 Dinv34581 Dinv35624 Dinv35637 Dinv35638 Dinv36359 Dinv37193 Dinv37206 Dinv38081 Dinv38233 Dinv38854 Dinv39562 Dinv40188 Dinv40232 Dinv40314 Dinv40615 Dinv40852
Dinv40915 Dinv41248 Dinv41549 Dinv42723 Dinv43378 Dinv43469 Dinv44633

Chromatin organisation > histone chaperone activities (33):
Dinv39923, Dinv19954, Dinv06540, Dinv17130, Dinv30380, Dinv33751, Dinv42331, Dinv33721, Dinv24259, Dinv24333, Dinv23402, Dinv30931, Dinv03731, Dinv26777, Dinv04896, Dinv36777, Dinv04899, Dinv29076, Dinv37907, Dinv29461, Dinv14687, Dinv38697, Dinv30930, Dinv24499, Dinv42569,
Dinv14105, Dinv02537, Dinv14855, Dinv42320, Dinv19349, Dinv29460, Dinv36769, Dinv24498

Chromatin organisation > post-translational histone modification (231):
Dinv02198, Dinv02909, Dinv04021, Dinv04121, Dinv04811, Dinv04914, Dinv05114, Dinv05519, Dinv05521, Dinv05993, Dinv06877, Dinv07362, Dinv08027, Dinv08143, Dinv08151, Dinv08334, Dinv08735, Dinv09021, Dinv09748, Dinv09862, Dinv10617, Dinv10901, Dinv11116, Dinv11311, Dinv11794,
Dinv11900, Dinv11974, Dinv12116, Dinv12281, Dinv12687, Dinv12863, Dinv13390, Dinv13420, Dinv13421, Dinv13789, Dinv13930, Dinv13937, Dinv14083, Dinv14084, Dinv14242, Dinv14284, Dinv14693, Dinv15813, Dinv15835, Dinv16156, Dinv16327, Dinv16336, Dinv16394, Dinv16724, Dinv17265,
Dinv17334, Dinv17408, Dinv17625, Dinv18000, Dinv18443, Dinv18548, Dinv18710, Dinv18720, Dinv18721, Dinv19101, Dinv19118, Dinv19196, Dinv19349, Dinv19823, Dinv20097, Dinv20293, Dinv20312, Dinv20609, Dinv20623, Dinv20624, Dinv20717, Dinv21263, Dinv21305, Dinv22162, Dinv22305,
Dinv22365, Dinv22395, Dinv22471, Dinv23031, Dinv23127, Dinv23384, Dinv23400, Dinv23441, Dinv23482, Dinv24085, Dinv24180, Dinv24259, Dinv24384, Dinv24535, Dinv24734, Dinv24925, Dinv25054, Dinv25252, Dinv25339, Dinv25587, Dinv26721, Dinv26831, Dinv26841, Dinv26870, Dinv26878,
Dinv26937, Dinv26947, Dinv26988, Dinv27050, Dinv27107, Dinv27142, Dinv27269, Dinv27371, Dinv27386, Dinv27917, Dinv27943, Dinv27980, Dinv28276, Dinv28731, Dinv28998, Dinv29041, Dinv29044, Dinv29150, Dinv29172, Dinv29212, Dinv29252, Dinv29292, Dinv29421, Dinv29653, Dinv29742,
Dinv29754, Dinv29776, Dinv29861, Dinv30267, Dinv30359, Dinv30401, Dinv30444, Dinv30474, Dinv30784, Dinv30910, Dinv30938, Dinv30939, Dinv30973, Dinv30986, Dinv31135, Dinv31235, Dinv31306, Dinv31359, Dinv31816, Dinv32179, Dinv32354, Dinv32393, Dinv32406, Dinv32751, Dinv33142,
Dinv33143, Dinv33620, Dinv33684, Dinv33924, Dinv34077, Dinv34132, Dinv34620, Dinv34666, Dinv34766, Dinv35005, Dinv35102, Dinv35113, Dinv35337, Dinv35355, Dinv35380, Dinv35492, Dinv35913, Dinv36045, Dinv36236, Dinv36300, Dinv36390, Dinv36422, Dinv36607, Dinv36619, Dinv36820,
Dinv36997, Dinv37010, Dinv37013, Dinv37621, Dinv37769, Dinv37879, Dinv37935, Dinv37984, Dinv38014, Dinv38293, Dinv38483, Dinv38548, Dinv38628, Dinv38924, Dinv38948, Dinv39081, Dinv39256, Dinv39260, Dinv39384, Dinv39493, Dinv39687, Dinv39739, Dinv39812, Dinv39934, Dinv40080,
Dinv40083, Dinv40086, Dinv40307, Dinv40423, Dinv40429, Dinv40468, Dinv40501, Dinv40585, Dinv40861, Dinv41240, Dinv41333, Dinv41564, Dinv41580, Dinv41593, Dinv41985, Dinv42029, Dinv42238, Dinv42294, Dinv42364, Dinv42581, Dinv42606, Dinv42715, Dinv43386, Dinv43487, Dinv43515,
Dinv43738, Dinv43927, Dinv43958, Dinv44380, Dinv44621, Dinv44796

Chromatin organisation > nucleosome remodeling (131):
- Dinv01810
- Dinv02457
- Dinv02551
- Dinv03706
- Dinv04879
- Dinv05415
- Dinv05727
- Dinv06437
- Dinv06859
- Dinv07005
- Dinv07362
- Dinv07366
- Dinv07383
- Dinv07390
- Dinv07980
- Dinv08033
- Dinv08255
- Dinv08770
- Dinv09066
- Dinv09442
- Dinv10110
- Dinv10523
- Dinv11194
- Dinv11591
- Dinv12116
- Dinv12534
- Dinv12537
- Dinv12649
- Dinv12942
- Dinv13396
- Dinv13759
- Dinv14070
- Dinv14105
- Dinv14171
- Dinv14287
- Dinv14648
- Dinv15186
- Dinv15308
- Dinv16472
- Dinv17072
- Dinv17242
- Dinv17300
- Dinv17354
- Dinv17397
- Dinv17734
- Dinv18670
- Dinv18827
- Dinv19172
- Dinv19274
- Dinv19646
- Dinv19899
- Dinv20389
- Dinv20725
- Dinv21074
- Dinv21481
- Dinv21645
- Dinv21856
- Dinv22150
- Dinv22233
- Dinv22255
- Dinv22450
- Dinv23031
- Dinv23175
- Dinv23176
- Dinv23441
- Dinv23536
- Dinv23617
- Dinv24448
- Dinv24721
- Dinv24865
- Dinv25463
- Dinv25663
- Dinv26947
- Dinv27281
- Dinv28597
- Dinv29376
- Dinv29412
- Dinv29413
- Dinv29414
- Dinv29887
- Dinv29934
- Dinv30122
- Dinv30200
- Dinv30237
- Dinv31631
- Dinv31956
- Dinv32007
- Dinv32030
- Dinv32178
- Dinv32495
- Dinv32751
- Dinv33126
- Dinv33143
- Dinv33345
- Dinv33346
- Dinv33620
- Dinv33824
- Dinv34249
- Dinv34639
- Dinv34846
- Dinv34949
- Dinv35053
- Dinv36192
- Dinv36206
- Dinv36279
- Dinv37465
- Dinv38416
- Dinv38776
- Dinv39081
- Dinv39155
- Dinv39658
- Dinv39659
- Dinv39784
- Dinv40080
- Dinv40423
- Dinv40576
- Dinv40767
- Dinv40793
- Dinv40911
- Dinv41562
- Dinv41873
- Dinv41985
- Dinv42072
- Dinv43016
- Dinv43081
- Dinv43833
- Dinv44094
- Dinv44215
- Dinv44417
- Dinv44505
- Dinv44604

Chromatin organisation > DNA methylation (98):
Dinv30555, Dinv11860, Dinv20218, Dinv21259, Dinv20210, Dinv29277, Dinv40816, Dinv40216, Dinv17011, Dinv12597, Dinv33466, Dinv31299, Dinv23460, Dinv40057, Dinv42005, Dinv14946, Dinv11201, Dinv11861, Dinv20678, Dinv23485, Dinv27919, Dinv33473, Dinv23386, Dinv27125, Dinv31241,
Dinv13610, Dinv37983, Dinv19128, Dinv37491, Dinv07830, Dinv04172, Dinv30600, Dinv35085, Dinv26467, Dinv29626, Dinv30245, Dinv18351, Dinv17266, Dinv25939, Dinv20631, Dinv24153, Dinv41494, Dinv33551, Dinv02218, Dinv07279, Dinv13717, Dinv38565, Dinv13422, Dinv42034, Dinv12252,
Dinv14215, Dinv42619, Dinv42960, Dinv01302, Dinv15993, Dinv14951, Dinv07083, Dinv29674, Dinv30443, Dinv43139, Dinv06143, Dinv15838, Dinv15274, Dinv38807, Dinv03045, Dinv08159, Dinv04173, Dinv24001, Dinv44551, Dinv11858, Dinv20843, Dinv23294, Dinv32971, Dinv38118, Dinv02219,
Dinv10720, Dinv44856, Dinv33583, Dinv29423, Dinv07894, Dinv12032, Dinv24043, Dinv40935, Dinv06145, Dinv40270, Dinv14976, Dinv09387, Dinv30660, Dinv23229, Dinv36378, Dinv03039, Dinv01398, Dinv33601, Dinv23182, Dinv29791, Dinv39756, Dinv36506, Dinv40784

Chromatin organisation > organelle machinery (7):
- Dinv15782
- Dinv20859
- Dinv24788
- Dinv31270
- Dinv37426
- Dinv42213
- Dinv43960
